Organism: Homo sapiens

Components:
- CCDC50 (Coiled-coil domain-containing protein 50, UniProt Q8IVM0)
- ILKAP (Integrin-linked kinase-associated serine/threonine phosphatase 2C, UniProt Q9H0C8)
- MAB21L2 (Protein mab-21-like 2, UniProt Q9Y586)

hu.MAP: huMAP3_07513.1
Evidence: machine learning method evidence used in automatic assertion (ECO:0008004)

Complex: Predicted complex CCDC50-ILKAP-MAB21L2
Complex Portal accession: CPX-24139